CDP-diacylglycerol biosynthesis in Lutibaculum baratangense AMV1

Class: Phospholipid metabolism. Proteins placed by automatic annotation (unreviewed entries).

Sub-pathway: CDP-diacylglycerol from sn-glycerol 3-phosphate
Step 3 of 3: phosphatidate cytidylyltransferase (EC 2.7.7.41). Genes: N177_3535 (V4QUQ7)
  a 1,2-diacyl-sn-glycero-3-phosphate + CTP + H(+) = a CDP-1,2-diacyl-sn-glycerol + diphosphate [RHEA:16229]
